Organism: Helicobacter cetorum MIT 99-5656. Proteins placed by automatic annotation (unreviewed entries).

Sub-pathway: (S)-tetrahydrodipicolinate from L-aspartate
Step 1 of 4: aspartate kinase (EC 2.7.2.4). Genes: HCD_07720 (I0EUB2)
  L-aspartate + ATP = 4-phospho-L-aspartate + ADP [RHEA:23776]
Step 2 of 4: aspartate-semialdehyde dehydrogenase (EC 1.2.1.11). Genes: asd (HCD_02795, I0ERK8)
  L-aspartate 4-semialdehyde + phosphate + NADP(+) = 4-phospho-L-aspartate + NADPH + H(+) [RHEA:24284]
Step 3 of 4: 4-hydroxy-tetrahydrodipicolinate synthase (EC 4.3.3.7). Genes: dapA (HCD_06035, I0ETE0)
  L-aspartate 4-semialdehyde + pyruvate = (2S,4S)-4-hydroxy-2,3,4,5-tetrahydrodipicolinate + H2O + H(+) [RHEA:34171]
Step 4 of 4: 4-hydroxy-tetrahydrodipicolinate reductase (EC 1.17.1.8). Genes: dapB (HCD_05495, I0ET32)
  (S)-2,3,4,5-tetrahydrodipicolinate + NAD(+) + H2O = (2S,4S)-4-hydroxy-2,3,4,5-tetrahydrodipicolinate + NADH + H(+) [RHEA:35323]
  (S)-2,3,4,5-tetrahydrodipicolinate + NADP(+) + H2O = (2S,4S)-4-hydroxy-2,3,4,5-tetrahydrodipicolinate + NADPH + H(+) [RHEA:35331]

Sub-pathway: LL-2,6-diaminopimelate from (S)-tetrahydrodipicolinate (succinylase route)
Step 3 of 3: succinyl-diaminopimelate desuccinylase (EC 3.5.1.18). Genes: HCD_08030 (I0EUH1)
  N-succinyl-(2S,6S)-2,6-diaminopimelate + H2O = (2S,6S)-2,6-diaminopimelate + succinate [RHEA:22608]

Sub-pathway: DL-2,6-diaminopimelate from LL-2,6-diaminopimelate
Step 1 of 1: diaminopimelate epimerase (EC 5.1.1.7). Genes: dapF (HCD_01430, I0EQU9)
  (2S,6S)-2,6-diaminopimelate = meso-2,6-diaminopimelate [RHEA:15393]

Sub-pathway: L-lysine from DL-2,6-diaminopimelate
Step 1 of 1: diaminopimelate decarboxylase (EC 4.1.1.20). Genes: lysA (HCD_07080, I0ETZ0)
  meso-2,6-diaminopimelate + H(+) = L-lysine + CO2 [RHEA:15101]

Not placed at a step:
Other members. Genes: HCD_05710 (I0ET75)

Pathway: L-lysine biosynthesis via DAP pathway (amino-acid biosynthesis) in Helicobacter cetorum MIT 99-5656.
